# Rnf40
Organism: Mus musculus (translated from human by orthology)
Identifier: Q3U319
Protein name: E3 ubiquitin-protein ligase BRE1B

Regulation collected from pathway and interaction resources:
- Rnf20 (E3 ubiquitin-protein ligase BRE1A) activates Rnf40 [HINT, IntAct, SPIKE; PMID 16307923, 19410543, 27569044, 30649429, 33961781, 35271311, 37633270, 38519511, 21362549]
- Atm (Serine-protein kinase ATM) activates Rnf40 [PhosphoSite, REACH, SIGNOR, Sparser, iPTMnet; PMID 17478428, 26184323, 33199825, 21362549, 21763684]
- Atr acts on Rnf40 [SPIKE; PMID 18077418]
- Yy1 (Transcriptional repressor protein YY1) induces transcription of Rnf40 [DoRothEA-A, HOCOMOCO, JASPAR, ORegAnno, DoRothEA confidence A; PMID 22951020]
- Phosphorylation at Ser819 by Atm [PhosphoSite]
- Phosphorylation at Ser853 by Atm [PhosphoSite]
- Binding partners, no direction known: Ncbp1 [HINT, HPRD, HuRI, IntAct, SPIKE; PMID 35271311, 16189514, 32296183]; Rb1 [ELM, HPRD, LMPID, Lit-BM-17; PMID 10944455]; Sfr1 [HINT, IntAct; PMID 33961781, 25416956]; Trim43a [HPRD, SPIKE; PMID 16189514]; Trim43b [HPRD, SPIKE; PMID 16189514]; Trim43c [HPRD, SPIKE; PMID 16189514]; Ube2l6 [HPRD, SPIKE; PMID 12121982, 16189514]; Znf451 [HPRD, SPIKE; PMID 16189514]